Pathway: Starch and sucrose metabolism - Haemophilus pittmaniae
KEGG pathway hpit00500
Organism: Haemophilus pittmaniae (Prokaryotes > Bacteria > other Gammaproteobacteria > Haemophilus)
Projected from a reference pathway through KEGG orthologs, so not all of it need apply to this organism.
Class: Metabolism > Carbohydrate metabolism

Glycogen biosynthesis, glucose-1P => glycogen/starch (module M00854, complete in this genome)
1. D-Glucose 1-phosphate => UDP-glucose. UTP + D-Glucose 1-phosphate <=> Diphosphate + UDP-glucose (R00289, EC 2.7.7.9). Catalysed by UTP--glucose-1-phosphate uridylyltransferase: galU (NCTC13334_00954).
2. UDP-glucose => Amylose. Reaction R00292. No gene is listed for this step.
3. From the substrate of step 1: D-Glucose 1-phosphate => ADP-glucose. ATP + D-Glucose 1-phosphate <=> Diphosphate + ADP-glucose (R00948, EC 2.7.7.27). Catalysed by glucose-1-phosphate adenylyltransferase: glgC (NCTC13334_01554).
4. ADP-glucose => Amylose. ADP-glucose + Amylose <=> ADP + Amylose (R02421, EC 2.4.1.21). Catalysed by starch synthase: glgA (NCTC13334_01555).
5. Amylose <=> Starch (R02110, EC 2.4.1.18). Catalysed by 1,4-alpha-glucan branching enzyme: glgB (NCTC13334_01552).

Further reactions
- Starch => D-Glucose 1-phosphate. Starch + Orthophosphate <=> Amylose + D-Glucose 1-phosphate (R02111, EC 2.4.1.1). Catalysed by glycogen phosphorylase: glgP (NCTC13334_01335), malP (NCTC13334_01556); 4-alpha-glucanotransferase: malQ_1 (NCTC13334_01334), malQ_2 (NCTC13334_01551); glycogen debranching enzyme: glgX (NCTC13334_01553).
- D-Glucose 6-phosphate <=> D-Fructose 6-phosphate (R00771, EC 5.3.1.9). Catalysed by glucose-6-phosphate isomerase: pgi (NCTC13334_01263).
- alpha,alpha-Trehalose => alpha,alpha'-Trehalose 6-phosphate. alpha,alpha-Trehalose + Protein N(pi)-phospho-L-histidine <=> alpha,alpha'-Trehalose 6-phosphate + Protein histidine (R02780, EC 2.7.1.201). Catalysed by sugar PTS system EIIA component: crr (NCTC13334_01967).
- Maltose => Maltose 6'-phosphate. Protein N(pi)-phospho-L-histidine + Maltose <=> Protein histidine + Maltose 6'-phosphate (R04111, EC 2.7.1.208). Catalysed by sugar PTS system EIIA component: crr; maltose PTS system EIICB or EIICBA component: ptsEII (NCTC13334_01337).
- Maltose 6'-phosphate => Maltose. Maltose 6'-phosphate + H2O <=> Maltose + Orthophosphate (R10486, EC 3.1.3.90). Catalysed by maltose 6'-phosphate phosphatase: NCTC13334_01336.
- Maltose => D-Glucose + Amylose. Amylose + n D-Glucose <=> n Maltose (R05196, EC 2.4.1.25). Catalysed by 4-alpha-glucanotransferase: malQ_1, malQ_2.
- Sucrose => D-Glucose + D-Fructose. Sucrose + H2O <=> D-Fructose + D-Glucose (R00801, EC 3.2.1.26). Catalysed by beta-fructofuranosidase: scrB (NCTC13334_01935).
- D-Fructose => D-Fructose 6-phosphate. ATP + D-Fructose <=> ADP + D-Fructose 6-phosphate (R00760, EC 2.7.1.4). Catalysed by fructokinase: rbsK (NCTC13334_01933).
- Sucrose => Sucrose 6-phosphate. Sucrose + Protein N(pi)-phospho-L-histidine <=> Sucrose 6-phosphate + Protein histidine (R00811, EC 2.7.1.211). Catalysed by sucrose PTS system EIIBCA or EIIBC component: treB (NCTC13334_00021).
- Sucrose 6-phosphate => D-Fructose + D-Glucose 6-phosphate. Sucrose 6-phosphate + H2O <=> D-Fructose + D-Glucose 6-phosphate (R03921, EC 3.2.1.26). Catalysed by beta-fructofuranosidase: scrB.

Modules complete in this genome
- Glycogen biosynthesis, glucose-1P => glycogen/starch (M00854)
